A KEGG organism pathway
Organism: Fusobacterium vincentii 3_1_36A2 (Prokaryotes > Bacteria > Fusobacteriota > Fusobacterium)
The steps and any description are KEGG's general ones. This genome's genes are matched to them by orthology.

[Genes]
HMPREF0946_01303: polyribonucleotide nucleotidyltransferase [K00962; EC 2.7.7.8]
HMPREF0946_00133: ribonuclease R [K12573; EC 3.1.13.1]
HMPREF0946_01358: hypothetical protein [K05592; EC 5.6.2.7]
HMPREF0946_00111: ATP-dependent DNA helicase RecQ [K03654; EC 5.6.2.4]
HMPREF0946_00032: transcription termination factor Rho [K03628]
HMPREF0946_01758: 2',3'-cyclic-nucleotide 2'-phosphodiesterase [K18682; EC 3.1.-.-]
HMPREF0946_00667: hypothetical protein [K12574; EC 3.1.-.-]
HMPREF0946_01975: 6-phosphofructokinase [K00850; EC 2.7.1.11]
HMPREF0946_01393: chaperone dnaK [K04043]
HMPREF0946_00162: chaperonin [K04077; EC 5.6.1.7]

This pathway is RNA degradation - Fusobacterium vincentii 3_1_36A2.
KEGG pathway fnc03018
Class: Genetic Information Processing > Folding, sorting and degradation
